# Inositol phosphate metabolism - Chromobacterium sp. ATCC 53434
KEGG pathway chro00562
Organism: Chromobacterium sp. ATCC 53434 (Prokaryotes > Bacteria > Betaproteobacteria > Chromobacterium)
Genes are placed on KEGG's reference pathway by orthology. The organism may not use every step.
Class: Metabolism > Carbohydrate metabolism

## Reactions
* 1D-myo-Inositol 3-phosphate => myo-Inositol. 1D-myo-Inositol 3-phosphate + H2O <=> myo-Inositol + Orthophosphate (R01187, EC 3.1.3.25). Catalysed by myo-inositol-1(or 4)-monophosphatase: CXB49_03185, CXB49_21570.
* 1-Phosphatidyl-D-myo-inositol => Inositol 1-phosphate. 1-Phosphatidyl-D-myo-inositol + H2O <=> Inositol 1-phosphate + 1,2-Diacyl-sn-glycerol (R03332, EC 3.1.4.3). Catalysed by phospholipase C: CXB49_01450.
* Inositol 1-phosphate => myo-Inositol. Inositol 1-phosphate + H2O <=> myo-Inositol + Orthophosphate (R01185, EC 3.1.3.25). Catalysed by myo-inositol-1(or 4)-monophosphatase: CXB49_03185, CXB49_21570.
* myo-Inositol 4-phosphate => myo-Inositol. myo-Inositol 4-phosphate + H2O <=> myo-Inositol + Orthophosphate (R01186, EC 3.1.3.25). Catalysed by myo-inositol-1(or 4)-monophosphatase: CXB49_03185, CXB49_21570.
